Clusters of the STRING functional association network
Organism: Ophiocordyceps sp. camponotileonardi

Ion transport by P-type ATPases, and Calcium:proton antiporter activity: CP532_2854 (Na_H_Exchanger domain-containing protein); CP532_6859 (Phospholipid-transporting ATPase); CP532_1201 (Uncharacterized protein); CP532_4726 (Calcium-transporting ATPase); CP532_3350 (Cation_ATPase_N domain-containing protein); CP532_1182 (Phospholipid-transporting ATPase); CP532_6418 (Phospholipid-transporting ATPase); CP532_1139 (Uncharacterized protein); CP532_4568 (SWIRM domain-containing protein); CP532_6302 (Uncharacterized protein); CP532_4960 (Uncharacterized protein); CP532_1287 (Cation-transporting ATPase); CP532_5673 (Cation_ATPase_N domain-containing protein); CP532_0173 (Cation_ATPase_N domain-containing protein); CP532_5288 (Vacuolar calcium ion transporter); CP532_6832 (Uncharacterized protein); CP532_5023 (Calcium-transporting ATPase); CP532_1849 (Uncharacterized protein); CP532_3384 (Calcium-transporting ATPase); CP532_4269 (Uncharacterized protein); CP532_6161 (Uncharacterized protein); CP532_2653 (Uncharacterized protein); CP532_0341 (Phospholipid-transporting ATPase); CP532_5637 (Cation_ATPase_N domain-containing protein); CP532_5486 (Uncharacterized protein); CP532_6120 (Cation_ATPase_N domain-containing protein)
Calcium ion homeostasis, and Platelet calcium homeostasis: CP532_1139 (Uncharacterized protein); CP532_6302 (Uncharacterized protein); CP532_4960 (Uncharacterized protein); CP532_1287 (Cation-transporting ATPase); CP532_5288 (Vacuolar calcium ion transporter); CP532_6832 (Uncharacterized protein); CP532_5023 (Calcium-transporting ATPase); CP532_3384 (Calcium-transporting ATPase); CP532_6161 (Uncharacterized protein); CP532_5637 (Cation_ATPase_N domain-containing protein)
P-type calcium transporter activity, and Golgi calcium ion transport: CP532_6302 (Uncharacterized protein); CP532_6832 (Uncharacterized protein); CP532_5023 (Calcium-transporting ATPase); CP532_3384 (Calcium-transporting ATPase); CP532_6161 (Uncharacterized protein)
Cation transport ATPase (P-type), and Aminophospholipid transport: CP532_6859 (Phospholipid-transporting ATPase); CP532_4726 (Calcium-transporting ATPase); CP532_3350 (Cation_ATPase_N domain-containing protein); CP532_1182 (Phospholipid-transporting ATPase); CP532_6418 (Phospholipid-transporting ATPase); CP532_4568 (SWIRM domain-containing protein); CP532_5673 (Cation_ATPase_N domain-containing protein); CP532_0173 (Cation_ATPase_N domain-containing protein); CP532_1849 (Uncharacterized protein); CP532_4269 (Uncharacterized protein); CP532_0341 (Phospholipid-transporting ATPase)
P-type ATPase, C-terminal, and Regulation of histone acetylation: CP532_6859 (Phospholipid-transporting ATPase); CP532_1182 (Phospholipid-transporting ATPase); CP532_6418 (Phospholipid-transporting ATPase); CP532_4568 (SWIRM domain-containing protein); CP532_4269 (Uncharacterized protein); CP532_0341 (Phospholipid-transporting ATPase)
Glycerophosphodiester phosphodiesterase domain, and Cyclin-dependent protein kinase activity: CP532_6026 (CYCLIN domain-containing protein); CP532_0050 (Protein kinase domain-containing protein); CP532_2539 (Uncharacterized protein); CP532_1607 (Protein kinase domain-containing protein); CP532_6677 (Uncharacterized protein)
Cellular potassium ion homeostasis: CP532_1427 (Na_H_Exchanger domain-containing protein); CP532_2333 (Uncharacterized protein); CP532_3448 (Potassium transport protein); CP532_2994 (Uncharacterized protein); CP532_5833 (Na_H_Exchanger domain-containing protein)
Mixed, incl. Calcium:sodium antiporter activity, and P-type calcium transporter activity: CP532_4502 (Uncharacterized protein); CP532_6953 (Uncharacterized protein); CP532_5993 (Uncharacterized protein); CP532_2305 (Uncharacterized protein); CP532_6613 (Uncharacterized protein)
Mixed, incl. trans-Golgi network membrane, and Positive regulation of sporulation: CP532_4160 (acidPPc domain-containing protein); CP532_1471 (Uncharacterized protein); CP532_5341 (Putative tRNA (cytidine(32)/guanosine(34)-2'-O)-methyltransferase); CP532_6010 (Uncharacterized protein); CP532_6007 (Uncharacterized protein); CP532_2643 (Dopey_N domain-containing protein)
Mixed, incl. Anp1, and Glycosyltransferase 34: CP532_6868 (Uncharacterized protein); CP532_2156 (Uncharacterized protein); CP532_1128 (Mitochondrial pyruvate carrier); CP532_5760 (Uncharacterized protein); CP532_4202 (Uncharacterized protein); CP532_4893 (Uncharacterized protein); CP532_5598 (YCII domain-containing protein); CP532_2218 (Uncharacterized protein); CP532_3257 (Uncharacterized protein); CP532_0551 (Uncharacterized protein)
L-ornithine transmembrane transporter activity, and YCII-related: CP532_2156 (Uncharacterized protein); CP532_5598 (YCII domain-containing protein); CP532_2218 (Uncharacterized protein); CP532_3257 (Uncharacterized protein); CP532_0551 (Uncharacterized protein)
Amino acid transport across the plasma membrane, and Aromatic amino acid family biosynthetic process: CP532_6882 (AA_permease domain-containing protein); CP532_7041 (MFS domain-containing protein); CP532_0223 (Uncharacterized protein); CP532_4470 (DHQ_synthase domain-containing protein); CP532_5205 (Uncharacterized protein); CP532_3872 (Zn(2)-C6 fungal-type domain-containing protein); CP532_6906 (AA_permease domain-containing protein); CP532_1594 (AA_permease domain-containing protein); CP532_6098 (AA_permease domain-containing protein); CP532_5722 (Uncharacterized protein); CP532_2084 (AA_permease domain-containing protein); CP532_2417 (NDT80 domain-containing protein); CP532_2424 (Glyco_hydro_3 domain-containing protein); CP532_4949 (AA_permease domain-containing protein); CP532_0060 (Uncharacterized protein); CP532_4664 (Uncharacterized protein); CP532_3627 (AA_permease domain-containing protein); CP532_3301 (AA_permease domain-containing protein); CP532_2013 (Amidase domain-containing protein); CP532_5755 (Uncharacterized protein); CP532_3346 (Phospho-2-dehydro-3-deoxyheptonate aldolase); CP532_3053 (Uncharacterized protein); CP532_4347 (Uncharacterized protein); CP532_2824 (AA_permease domain-containing protein); CP532_5986 (Protein kinase domain-containing protein); CP532_4301 (3-phosphoshikimate 1-carboxyvinyltransferase); CP532_5991 (AA_permease domain-containing protein); CP532_3019 (Uncharacterized protein); CP532_1694 (MFS domain-containing protein); CP532_3386 (Uncharacterized protein); CP532_1994 (Uncharacterized protein); CP532_6011 (Uncharacterized protein); CP532_5601 (Uncharacterized protein); CP532_6458 (Phospho-2-dehydro-3-deoxyheptonate aldolase); CP532_5864 (AA_permease domain-containing protein); CP532_6773 (Phospho-2-dehydro-3-deoxyheptonate aldolase); CP532_7030 (Uncharacterized protein); CP532_3783 (Uncharacterized protein); CP532_4142 (DAHP_synth_1 domain-containing protein); CP532_4133 (MFS domain-containing protein); CP532_3413 (Fe2OG dioxygenase domain-containing protein); CP532_5468 (Aamy domain-containing protein); CP532_6247 (Fe2OG dioxygenase domain-containing protein)
Amino acid transport across the plasma membrane, and DAHP synthase, class 1: CP532_6882 (AA_permease domain-containing protein); CP532_7041 (MFS domain-containing protein); CP532_0223 (Uncharacterized protein); CP532_4470 (DHQ_synthase domain-containing protein); CP532_5205 (Uncharacterized protein); CP532_6906 (AA_permease domain-containing protein); CP532_1594 (AA_permease domain-containing protein); CP532_6098 (AA_permease domain-containing protein); CP532_5722 (Uncharacterized protein); CP532_2084 (AA_permease domain-containing protein); CP532_2417 (NDT80 domain-containing protein); CP532_2424 (Glyco_hydro_3 domain-containing protein); CP532_4949 (AA_permease domain-containing protein); CP532_4664 (Uncharacterized protein); CP532_3627 (AA_permease domain-containing protein); CP532_3301 (AA_permease domain-containing protein); CP532_2013 (Amidase domain-containing protein); CP532_5755 (Uncharacterized protein); CP532_3346 (Phospho-2-dehydro-3-deoxyheptonate aldolase); CP532_3053 (Uncharacterized protein); CP532_4347 (Uncharacterized protein); CP532_2824 (AA_permease domain-containing protein); CP532_5986 (Protein kinase domain-containing protein); CP532_4301 (3-phosphoshikimate 1-carboxyvinyltransferase); CP532_5991 (AA_permease domain-containing protein); CP532_3386 (Uncharacterized protein); CP532_6011 (Uncharacterized protein); CP532_5601 (Uncharacterized protein); CP532_6458 (Phospho-2-dehydro-3-deoxyheptonate aldolase); CP532_5864 (AA_permease domain-containing protein); CP532_6773 (Phospho-2-dehydro-3-deoxyheptonate aldolase); CP532_7030 (Uncharacterized protein); CP532_3783 (Uncharacterized protein); CP532_4142 (DAHP_synth_1 domain-containing protein); CP532_3413 (Fe2OG dioxygenase domain-containing protein); CP532_5468 (Aamy domain-containing protein); CP532_6247 (Fe2OG dioxygenase domain-containing protein)
Amino acid transport across the plasma membrane, and DAHP synthase, class 1: CP532_6882 (AA_permease domain-containing protein); CP532_0223 (Uncharacterized protein); CP532_4470 (DHQ_synthase domain-containing protein); CP532_5205 (Uncharacterized protein); CP532_6906 (AA_permease domain-containing protein); CP532_1594 (AA_permease domain-containing protein); CP532_6098 (AA_permease domain-containing protein); CP532_2084 (AA_permease domain-containing protein); CP532_4949 (AA_permease domain-containing protein); CP532_4664 (Uncharacterized protein); CP532_3627 (AA_permease domain-containing protein); CP532_3301 (AA_permease domain-containing protein); CP532_2013 (Amidase domain-containing protein); CP532_5755 (Uncharacterized protein); CP532_3346 (Phospho-2-dehydro-3-deoxyheptonate aldolase); CP532_4347 (Uncharacterized protein); CP532_2824 (AA_permease domain-containing protein); CP532_5986 (Protein kinase domain-containing protein); CP532_4301 (3-phosphoshikimate 1-carboxyvinyltransferase); CP532_5991 (AA_permease domain-containing protein); CP532_3386 (Uncharacterized protein); CP532_6011 (Uncharacterized protein); CP532_6458 (Phospho-2-dehydro-3-deoxyheptonate aldolase); CP532_5864 (AA_permease domain-containing protein); CP532_6773 (Phospho-2-dehydro-3-deoxyheptonate aldolase); CP532_7030 (Uncharacterized protein); CP532_3783 (Uncharacterized protein); CP532_4142 (DAHP_synth_1 domain-containing protein); CP532_3413 (Fe2OG dioxygenase domain-containing protein); CP532_5468 (Aamy domain-containing protein); CP532_6247 (Fe2OG dioxygenase domain-containing protein)
Amino acid transport across the plasma membrane, and DAHP synthase, class 1: CP532_6882 (AA_permease domain-containing protein); CP532_0223 (Uncharacterized protein); CP532_4470 (DHQ_synthase domain-containing protein); CP532_6906 (AA_permease domain-containing protein); CP532_1594 (AA_permease domain-containing protein); CP532_2084 (AA_permease domain-containing protein); CP532_4949 (AA_permease domain-containing protein); CP532_4664 (Uncharacterized protein); CP532_3627 (AA_permease domain-containing protein); CP532_3301 (AA_permease domain-containing protein); CP532_2013 (Amidase domain-containing protein); CP532_3346 (Phospho-2-dehydro-3-deoxyheptonate aldolase); CP532_4347 (Uncharacterized protein); CP532_2824 (AA_permease domain-containing protein); CP532_4301 (3-phosphoshikimate 1-carboxyvinyltransferase); CP532_3386 (Uncharacterized protein); CP532_6458 (Phospho-2-dehydro-3-deoxyheptonate aldolase); CP532_5864 (AA_permease domain-containing protein); CP532_6773 (Phospho-2-dehydro-3-deoxyheptonate aldolase); CP532_3783 (Uncharacterized protein); CP532_4142 (DAHP_synth_1 domain-containing protein); CP532_3413 (Fe2OG dioxygenase domain-containing protein); CP532_5468 (Aamy domain-containing protein); CP532_6247 (Fe2OG dioxygenase domain-containing protein)
Amino acid permease/ SLC12A domain, and Amylase activity: CP532_6882 (AA_permease domain-containing protein); CP532_6906 (AA_permease domain-containing protein); CP532_1594 (AA_permease domain-containing protein); CP532_2084 (AA_permease domain-containing protein); CP532_4949 (AA_permease domain-containing protein); CP532_4664 (Uncharacterized protein); CP532_3627 (AA_permease domain-containing protein); CP532_3301 (AA_permease domain-containing protein); CP532_2013 (Amidase domain-containing protein); CP532_4347 (Uncharacterized protein); CP532_2824 (AA_permease domain-containing protein); CP532_3386 (Uncharacterized protein); CP532_5864 (AA_permease domain-containing protein); CP532_3783 (Uncharacterized protein); CP532_3413 (Fe2OG dioxygenase domain-containing protein); CP532_5468 (Aamy domain-containing protein); CP532_6247 (Fe2OG dioxygenase domain-containing protein)
Amino acid transport across the plasma membrane: CP532_4949 (AA_permease domain-containing protein); CP532_4664 (Uncharacterized protein); CP532_2013 (Amidase domain-containing protein); CP532_4347 (Uncharacterized protein); CP532_2824 (AA_permease domain-containing protein); CP532_3386 (Uncharacterized protein); CP532_5864 (AA_permease domain-containing protein); CP532_3783 (Uncharacterized protein); CP532_3413 (Fe2OG dioxygenase domain-containing protein); CP532_5468 (Aamy domain-containing protein); CP532_6247 (Fe2OG dioxygenase domain-containing protein)
Mixed, incl. Amylase activity, and Regulation of cellular amide catabolic process: CP532_2013 (Amidase domain-containing protein); CP532_4347 (Uncharacterized protein); CP532_3386 (Uncharacterized protein); CP532_3413 (Fe2OG dioxygenase domain-containing protein); CP532_5468 (Aamy domain-containing protein); CP532_6247 (Fe2OG dioxygenase domain-containing protein)
Aromatic amino acid biosynthesis: CP532_4470 (DHQ_synthase domain-containing protein); CP532_3346 (Phospho-2-dehydro-3-deoxyheptonate aldolase); CP532_4301 (3-phosphoshikimate 1-carboxyvinyltransferase); CP532_6458 (Phospho-2-dehydro-3-deoxyheptonate aldolase); CP532_6773 (Phospho-2-dehydro-3-deoxyheptonate aldolase)
Nicotinate metabolism, and Sir2 family: CP532_5197 (Uncharacterized protein); CP532_0986 (Uncharacterized protein); CP532_3499 (Deacetylase sirtuin-type domain-containing protein); CP532_2906 (Uncharacterized protein); CP532_0965 (Deacetylase sirtuin-type domain-containing protein); CP532_3491 (Nicotinate phosphoribosyltransferase); CP532_5029 (Deacetylase sirtuin-type domain-containing protein); CP532_0990 (Uncharacterized protein); CP532_1015 (Uncharacterized protein); CP532_1771 (Nudix hydrolase domain-containing protein); CP532_5508 (Uncharacterized protein); CP532_5326 (Nicotinamide-nucleotide adenylyltransferase); CP532_5564 (Deacetylase sirtuin-type domain-containing protein); CP532_6618 (Glutamine-dependent NAD(+) synthetase); CP532_6197 (Isochorismatase domain-containing protein); CP532_0549 (MFS domain-containing protein)
Sir2 family, and Nicotinate metabolism: CP532_5197 (Uncharacterized protein); CP532_3499 (Deacetylase sirtuin-type domain-containing protein); CP532_2906 (Uncharacterized protein); CP532_0965 (Deacetylase sirtuin-type domain-containing protein); CP532_5029 (Deacetylase sirtuin-type domain-containing protein); CP532_0990 (Uncharacterized protein); CP532_1771 (Nudix hydrolase domain-containing protein); CP532_5326 (Nicotinamide-nucleotide adenylyltransferase); CP532_5564 (Deacetylase sirtuin-type domain-containing protein); CP532_6618 (Glutamine-dependent NAD(+) synthetase); CP532_6197 (Isochorismatase domain-containing protein)
Sir2 family, and NADH pyrophosphatase activity: CP532_3499 (Deacetylase sirtuin-type domain-containing protein); CP532_0965 (Deacetylase sirtuin-type domain-containing protein); CP532_5029 (Deacetylase sirtuin-type domain-containing protein); CP532_1771 (Nudix hydrolase domain-containing protein); CP532_5564 (Deacetylase sirtuin-type domain-containing protein); CP532_6197 (Isochorismatase domain-containing protein)
NAD kinase, and NAD synthase: CP532_5197 (Uncharacterized protein); CP532_2906 (Uncharacterized protein); CP532_0990 (Uncharacterized protein); CP532_5326 (Nicotinamide-nucleotide adenylyltransferase); CP532_6618 (Glutamine-dependent NAD(+) synthetase)
Mixed, incl. Ubiquitin-dependent endocytosis, and PhoD-like phosphatase: CP532_1375 (PX domain-containing protein); CP532_7046 (Velvet domain-containing protein); CP532_4231 (RGS domain-containing protein); CP532_1660 (G protein gamma domain-containing protein); CP532_2028 (Arrestin_C domain-containing protein); CP532_0768 (LDB19 domain-containing protein); CP532_5228 (Uncharacterized protein); CP532_4654 (PhoD_N domain-containing protein); CP532_6386 (Uncharacterized protein); CP532_1309 (Uncharacterized protein); CP532_3842 (Uncharacterized protein); CP532_0301 (Putative chitinase); CP532_5649 (Arrestin_N domain-containing protein); CP532_4241 (E3 ubiquitin-protein ligase); CP532_3439 (Uncharacterized protein); CP532_5307 (Uncharacterized protein); CP532_1782 (Uncharacterized protein); CP532_6117 (Uncharacterized protein)
Mixed, incl. Ubiquitin-dependent endocytosis, and PhoD-like phosphatase: CP532_1375 (PX domain-containing protein); CP532_7046 (Velvet domain-containing protein); CP532_1660 (G protein gamma domain-containing protein); CP532_2028 (Arrestin_C domain-containing protein); CP532_0768 (LDB19 domain-containing protein); CP532_5228 (Uncharacterized protein); CP532_4654 (PhoD_N domain-containing protein); CP532_3842 (Uncharacterized protein); CP532_0301 (Putative chitinase); CP532_5649 (Arrestin_N domain-containing protein); CP532_4241 (E3 ubiquitin-protein ligase); CP532_3439 (Uncharacterized protein)
Ubiquitin-dependent endocytosis, and Peptide receptor activity: CP532_1660 (G protein gamma domain-containing protein); CP532_2028 (Arrestin_C domain-containing protein); CP532_0768 (LDB19 domain-containing protein); CP532_5228 (Uncharacterized protein); CP532_5649 (Arrestin_N domain-containing protein); CP532_4241 (E3 ubiquitin-protein ligase); CP532_3439 (Uncharacterized protein)
PhoD-like phosphatase, and Glycosyl hydrolases family 18: CP532_1375 (PX domain-containing protein); CP532_7046 (Velvet domain-containing protein); CP532_4654 (PhoD_N domain-containing protein); CP532_3842 (Uncharacterized protein); CP532_0301 (Putative chitinase)
Citrate cycle (TCA cycle), and Aminotransferase class I and II: CP532_3179 (Glutathione reductase); CP532_2607 (Aconitate hydratase, mitochondrial); CP532_5222 (Dihydrolipoyl dehydrogenase); CP532_0404 (Isocitrate dehydrogenase [NADP]); CP532_4298 (Uncharacterized protein); CP532_0474 (Malate dehydrogenase); CP532_6039 (Aminotran_1_2 domain-containing protein); CP532_2421 (Transket_pyr domain-containing protein); CP532_6909 (NAD-specific glutamate dehydrogenase); CP532_1820 (Isocitrate dehydrogenase [NAD] subunit, mitochondrial); CP532_3337 (BPL/LPL catalytic domain-containing protein); CP532_2144 (Dihydrolipoamide acetyltransferase component of pyruvate dehydrogenase); CP532_2331 (Succinate--CoA ligase [ADP-forming] subunit alpha, mitochondrial); CP532_1261 (Aminotran_1_2 domain-containing protein); CP532_1035 (Uncharacterized protein); CP532_0448 (MACPF domain-containing protein); CP532_5144 (Lipoyl-binding domain-containing protein); CP532_2917 (CoA_binding domain-containing protein); CP532_1989 (Pyruvate dehydrogenase E1 component subunit alpha); CP532_2593 (Uncharacterized protein); CP532_4952 (Acetyltransferase component of pyruvate dehydrogenase complex); CP532_2581 (Succinate--CoA ligase [ADP-forming] subunit alpha, mitochondrial); CP532_1034 (Malate synthase); CP532_1332 (Malate dehydrogenase); CP532_4307 (Transket_pyr domain-containing protein); CP532_2634 (Pyruvate carboxylase); CP532_3593 (Succinate--CoA ligase [ADP-forming] subunit beta, mitochondrial); CP532_0797 (Cytochrome b5 heme-binding domain-containing protein); CP532_4583 (DAO domain-containing protein); CP532_5660 (Nuclear pore complex protein Nup85); CP532_1879 (Uncharacterized protein); CP532_6423 (Succinate dehydrogenase [ubiquinone] flavoprotein subunit, mitochondri); CP532_0025 (Citrate synthase); CP532_0176 (Uncharacterized protein); CP532_4293 (Isocitrate lyase); CP532_6987 (Uncharacterized protein); CP532_5961 (Uncharacterized protein); CP532_6309 (Uncharacterized protein); CP532_5632 (Citrate synthase); CP532_3295 (Uncharacterized protein); CP532_4028 (Isocitrate dehydrogenase [NAD] subunit, mitochondrial); CP532_6018 (ELFV_dehydrog domain-containing protein); CP532_2465 (Pyruvate carboxylase); CP532_1410 (Succinate dehydrogenase [ubiquinone] cytochrome b small subunit); CP532_3616 (Aspartate aminotransferase); CP532_6699 (Succinate dehydrogenase [ubiquinone] iron-sulfur subunit, mitochondria); CP532_0160 (Iso_dh domain-containing protein); CP532_4273 (CN hydrolase domain-containing protein); CP532_5607 (Uncharacterized protein); CP532_0570 (Uncharacterized protein); CP532_0536 (Uncharacterized protein); CP532_4127 (Aspartate aminotransferase); CP532_5464 (Pyruvate dehydrogenase E1 component subunit beta); CP532_4019 (Homoaconitase, mitochondrial); CP532_6218 (Aldedh domain-containing protein)
Citrate cycle (TCA cycle), and Aminotransferase class I and II: CP532_3179 (Glutathione reductase); CP532_2607 (Aconitate hydratase, mitochondrial); CP532_5222 (Dihydrolipoyl dehydrogenase); CP532_0404 (Isocitrate dehydrogenase [NADP]); CP532_4298 (Uncharacterized protein); CP532_0474 (Malate dehydrogenase); CP532_6039 (Aminotran_1_2 domain-containing protein); CP532_2421 (Transket_pyr domain-containing protein); CP532_6909 (NAD-specific glutamate dehydrogenase); CP532_1820 (Isocitrate dehydrogenase [NAD] subunit, mitochondrial); CP532_2144 (Dihydrolipoamide acetyltransferase component of pyruvate dehydrogenase); CP532_2331 (Succinate--CoA ligase [ADP-forming] subunit alpha, mitochondrial); CP532_1261 (Aminotran_1_2 domain-containing protein); CP532_1035 (Uncharacterized protein); CP532_5144 (Lipoyl-binding domain-containing protein); CP532_2917 (CoA_binding domain-containing protein); CP532_1989 (Pyruvate dehydrogenase E1 component subunit alpha); CP532_2593 (Uncharacterized protein); CP532_4952 (Acetyltransferase component of pyruvate dehydrogenase complex); CP532_2581 (Succinate--CoA ligase [ADP-forming] subunit alpha, mitochondrial); CP532_1332 (Malate dehydrogenase); CP532_4307 (Transket_pyr domain-containing protein); CP532_2634 (Pyruvate carboxylase); CP532_3593 (Succinate--CoA ligase [ADP-forming] subunit beta, mitochondrial); CP532_0797 (Cytochrome b5 heme-binding domain-containing protein); CP532_5660 (Nuclear pore complex protein Nup85); CP532_1879 (Uncharacterized protein); CP532_6423 (Succinate dehydrogenase [ubiquinone] flavoprotein subunit, mitochondri); CP532_0025 (Citrate synthase); CP532_0176 (Uncharacterized protein); CP532_5961 (Uncharacterized protein); CP532_6309 (Uncharacterized protein); CP532_5632 (Citrate synthase); CP532_4028 (Isocitrate dehydrogenase [NAD] subunit, mitochondrial); CP532_6018 (ELFV_dehydrog domain-containing protein); CP532_1410 (Succinate dehydrogenase [ubiquinone] cytochrome b small subunit); CP532_3616 (Aspartate aminotransferase); CP532_6699 (Succinate dehydrogenase [ubiquinone] iron-sulfur subunit, mitochondria); CP532_0160 (Iso_dh domain-containing protein); CP532_4273 (CN hydrolase domain-containing protein); CP532_4127 (Aspartate aminotransferase); CP532_5464 (Pyruvate dehydrogenase E1 component subunit beta); CP532_4019 (Homoaconitase, mitochondrial); CP532_6218 (Aldedh domain-containing protein)
Tricarboxylic acid cycle, and acetyl-CoA biosynthetic process from pyruvate: CP532_3179 (Glutathione reductase); CP532_2607 (Aconitate hydratase, mitochondrial); CP532_5222 (Dihydrolipoyl dehydrogenase); CP532_0404 (Isocitrate dehydrogenase [NADP]); CP532_2421 (Transket_pyr domain-containing protein); CP532_1820 (Isocitrate dehydrogenase [NAD] subunit, mitochondrial); CP532_2144 (Dihydrolipoamide acetyltransferase component of pyruvate dehydrogenase); CP532_2331 (Succinate--CoA ligase [ADP-forming] subunit alpha, mitochondrial); CP532_1035 (Uncharacterized protein); CP532_5144 (Lipoyl-binding domain-containing protein); CP532_1989 (Pyruvate dehydrogenase E1 component subunit alpha); CP532_2593 (Uncharacterized protein); CP532_4952 (Acetyltransferase component of pyruvate dehydrogenase complex); CP532_2581 (Succinate--CoA ligase [ADP-forming] subunit alpha, mitochondrial); CP532_4307 (Transket_pyr domain-containing protein); CP532_3593 (Succinate--CoA ligase [ADP-forming] subunit beta, mitochondrial); CP532_0797 (Cytochrome b5 heme-binding domain-containing protein); CP532_5660 (Nuclear pore complex protein Nup85); CP532_1879 (Uncharacterized protein); CP532_6423 (Succinate dehydrogenase [ubiquinone] flavoprotein subunit, mitochondri); CP532_0176 (Uncharacterized protein); CP532_6309 (Uncharacterized protein); CP532_4028 (Isocitrate dehydrogenase [NAD] subunit, mitochondrial); CP532_1410 (Succinate dehydrogenase [ubiquinone] cytochrome b small subunit); CP532_6699 (Succinate dehydrogenase [ubiquinone] iron-sulfur subunit, mitochondria); CP532_0160 (Iso_dh domain-containing protein); CP532_5464 (Pyruvate dehydrogenase E1 component subunit beta); CP532_4019 (Homoaconitase, mitochondrial)
